A KEGG organism pathway
Organism: Pyrococcus woesei (Prokaryotes > Archaea > Methanobacteriota > Pyrococcus)
Derived from the reference map by orthology, which does not show that the pathway is active here.
Only part of this genome's gene assignments is listed here.

Reactions:
- (R)-2-Methylmalate <=> 2-Methylmaleate. (R)-2-Methylmalate <=> 2-Methylmaleate + H2O (R03896, EC 4.2.1.35). Catalysed by 3-isopropylmalate/(R)-2-methylmalate dehydratase large subunit: leuC (ACMFNG_07345); 3-isopropylmalate/(R)-2-methylmalate dehydratase small subunit: ACMFNG_01065.
- 2-Methylmaleate <=> D-erythro-3-Methylmalate. 2-Methylmaleate + H2O <=> D-erythro-3-Methylmalate (R03898, EC 4.2.1.35). Catalysed by 3-isopropylmalate/(R)-2-methylmalate dehydratase large subunit: leuC; 3-isopropylmalate/(R)-2-methylmalate dehydratase small subunit: ACMFNG_01065.

This pathway is C5-Branched dibasic acid metabolism - Pyrococcus woesei.
KEGG pathway pwe00660
Class: Metabolism > Carbohydrate metabolism
